Organism: Moschus moschiferus. Proteins placed by automatic annotation (unreviewed entries).

Sub-pathway: isopentenyl diphosphate from (R)-mevalonate
Step 1 of 3: mevalonate kinase (EC 2.7.1.36). Genes: MVK (A0A8C6DIV4)
  (R)-mevalonate + ATP = (R)-5-phosphomevalonate + ADP + H(+) [RHEA:17065]
Step 2 of 3: phosphomevalonate kinase (EC 2.7.4.2). Genes: PMVK (A0A8C6DD50)
  (R)-5-phosphomevalonate + ATP = (R)-5-diphosphomevalonate + ADP [RHEA:16341]

Not placed at a step:
Other members. Genes: MVK (A0A8C6DI16)

Pathway: isopentenyl diphosphate biosynthesis via mevalonate pathway (isoprenoid biosynthesis) in Moschus moschiferus.
